# Protein homeostasis > ubiquitin-proteasome system > membrane-associated protein degradation > CDC48-NPL4-UFD1 chaperone complex > component NPL4

Organism: Oryza sativa ssp. japonica
Source: MapMan bin assignment (PLAZA 5.0)

Genes assigned to this bin (1):
- LOC4325451 (NPL4-like protein)

Identifier: 19.2.4.1.3
Parent bin: Protein homeostasis > ubiquitin-proteasome system > membrane-associated protein degradation > CDC48-NPL4-UFD1 chaperone complex
